One subsystem of Gut microbiome atlas model msp_1261, a genome-scale metabolic model of unclassified Clostridiales 2 (metagenomic species pangenome msp_1261): 8 reactions.
The model file names no subsystems; reactions are grouped by the subsystem or pathway that their identifiers have in BiGG, VMH, KEGG or MetaCyc, so a group may be only a fragment of its pathway.

1. ATP:pyruvate,orthophosphate phosphotransferase, EC 2.7.9.1
   PPi + AMP + Phosphoenolpyruvate => ATP + Phosphate + Pyruvate + H+  (cytosol)

2. Acetyl-CoA:formate C-acetyltransferase, EC 2.3.1.54
   CoA + Pyruvate => Acetyl-CoA + Formate  (cytosol)

3. (S)-Malate:NADP+ oxidoreductase(oxaloacetate-decarboxylating), EC 1.1.1.38, 1.1.1.39, 1.1.1.40, 4.1.1.3
   NAD + L-Malate <=> NADH + CO2 + Pyruvate  (cytosol)

4. (S)-Malate:NADP+ oxidoreductase(oxaloacetate-decarboxylating), EC 1.1.1.38, 1.1.1.39, 1.1.1.40, 4.1.1.3
   NADP + L-Malate <=> NADPH + CO2 + Pyruvate  (cytosol)

5. Orthophosphate:oxaloacetate carboxyl-lyase (phosphorylating), EC 4.1.1.31
   H2O + CO2 + Phosphoenolpyruvate => Phosphate + Oxaloacetate + 2 H+  (cytosol)

6. Oxaloacetate carboxy-lyase, EC 4.1.1.3
   Oxaloacetate + H+ => CO2 + Pyruvate  (cytosol)

7. S-(2-Hydroxyacyl)glutathione hydrolase, EC 3.1.2.6
   H2O + (R)-S-Lactoylglutathione => GSH + H+ + D-Lactate  (cytosol)

8. NTP:pyruvate O2-phosphotransferase, EC 2.7.1.40
   Phosphoenolpyruvate + NDP => Pyruvate + NTP  (cytosol)

Subsystem: Pyruvate metabolism